IMP biosynthesis via salvage pathway in Desulfobacter latus

Class: Purine metabolism. Proteins placed by automatic annotation (unreviewed entries).

Sub-pathway: IMP from hypoxanthine
Step 1 of 1: hypoxanthine phosphoribosyltransferase (EC 2.4.2.8). Genes: hpt (HXW94_13985, A0A850T4R8)
  IMP + diphosphate = hypoxanthine + 5-phospho-alpha-D-ribose 1-diphosphate [RHEA:17973]
  GMP + diphosphate = guanine + 5-phospho-alpha-D-ribose 1-diphosphate [RHEA:25424]
